Organism: Lishizhenia tianjinensis. Proteins placed by automatic annotation (unreviewed entries).

Sub-pathway: L-serine from 3-phospho-D-glycerate
Step 2 of 3: phosphoserine transaminase (EC 2.6.1.52). Genes: serC (SAMN05216474_0399, A0A1I6XSH0)
  O-phospho-L-serine + 2-oxoglutarate = 3-phosphooxypyruvate + L-glutamate [RHEA:14329]
  4-(phosphooxy)-L-threonine + 2-oxoglutarate = (R)-3-hydroxy-2-oxo-4-phosphooxybutanoate + L-glutamate [RHEA:16573]

Pathway: L-serine biosynthesis (amino-acid biosynthesis) in Lishizhenia tianjinensis.
